UDP-N-acetyl-alpha-D-glucosamine biosynthesis in Pygoscelis adeliae

Class: Nucleotide-sugar biosynthesis. Proteins placed by automatic annotation (unreviewed entries).

Sub-pathway: N-acetyl-alpha-D-glucosamine 1-phosphate from alpha-D-glucosamine 6-phosphate (route I)
Step 1 of 2: glucosamine-phosphate N-acetyltransferase (EC 2.3.1.4). Genes: AS28_07718 (A0A093NWG2)
  D-glucosamine 6-phosphate + acetyl-CoA = N-acetyl-D-glucosamine 6-phosphate + CoA + H(+) [RHEA:10292]
Step 2 of 2: phosphoacetylglucosamine mutase (EC 5.4.2.3). Genes: AS28_12086 (A0A093RRS5)
  N-acetyl-alpha-D-glucosamine 1-phosphate = N-acetyl-D-glucosamine 6-phosphate [RHEA:23804]

Sub-pathway: alpha-D-glucosamine 6-phosphate from D-fructose 6-phosphate
Step 1 of 1: glutamine--fructose-6-phosphate transaminase (isomerizing) (EC 2.6.1.16). Genes: AS28_08161 (A0A093NN20), AS28_04348 (A0A093REF5)
  D-fructose 6-phosphate + L-glutamine = D-glucosamine 6-phosphate + L-glutamate [RHEA:13237]
